Organism: Ruminococcus gnavus ATCC 29149, genome GCF_009831375.1 (Clostridia); 19 of 24 orthologous groups of one pathway present.

- CysG, Uroporphyrinogen-III C-methyltransferase (COG0007; EC 2.1.1.107): RGna_RS05510 (WP_225084044.1, 527 aa)
  uroporphyrinogen III + 2 S-adenosyl-L-methionine = precorrin-2 + 2 S-adenosyl-L-homocysteine + H(+)
- CobF, Precorrin-2 methylase (COG2243; EC 2.1.1.130): RGna_RS05570 (WP_004844314.1, 248 aa)
  precorrin-2 + S-adenosyl-L-methionine = precorrin-3A + S-adenosyl-L-homocysteine + H(+)
- CobJ, Precorrin-3B methylase (COG1010; EC 2.1.1.131): RGna_RS05560 (WP_004844312.1, 243 aa)
  precorrin-3B + S-adenosyl-L-methionine = precorrin-4 + S-adenosyl-L-homocysteine + 3 H(+)
- CobM, Precorrin-4 methylase (COG2875; EC 2.1.1.133;EC 2.1.1.271): RGna_RS05565 (WP_004844313.1, 257 aa)
  precorrin-4 + S-adenosyl-L-methionine = precorrin-5 + S-adenosyl-L-homocysteine; Co-precorrin-4 + S-adenosyl-L-methionine = Co-precorrin-5A + S-adenosyl-L-homocysteine + H(+)
- CobK, Precorrin-6x reductase (COG2099; EC 1.3.1.54): RGna_RS05610 (WP_004844324.1, 257 aa)
  precorrin-6B + NADP(+) = precorrin-6A + NADPH + 2 H(+)
- CobL, Precorrin-6B methylase 1 (COG2241; EC 2.1.1.132): RGna_RS05555 (WP_004844311.1, 405 aa)
  precorrin-6B + 2 S-adenosyl-L-methionine = precorrin-8X + 2 S-adenosyl-L-homocysteine + CO2 + 3 H(+)
- CobL, Precorrin-6B methylase 2 (COG2242; EC 2.1.1.132): RGna_RS05555 (WP_004844311.1, 405 aa)
  precorrin-6B + 2 S-adenosyl-L-methionine = precorrin-8X + 2 S-adenosyl-L-homocysteine + CO2 + 3 H(+)
- CobH, Precorrin-8X methylmutase CbiC/CobH (COG2082; EC 5.4.99.61): RGna_RS05475 (WP_004844294.1, 213 aa)
  precorrin-8X + 3 H(+) = hydrogenobyrinate
- CobB, Cobyrinic acid a,c-diamide synthase (COG1797; EC 6.3.5.9;EC6.3.5.11): RGna_RS05550 (WP_039960056.1, 467 aa)
  hydrogenobyrinate + 2 L-glutamine + 2 ATP + 2 H2O = hydrogenobyrinate a,c-diamide + 2 L-glutamate + 2 ADP + 2 phosphate + 2 H(+); cob(II)yrinate + 2 L-glutamine + 2 ATP + 2 H2O = cob(II)yrinate a,c diamide + 2 L-glutamate + 2 ADP + 2 phosphate + 2 H(+)
- BtuR, ATP:corrinoid adenosyltransferase (COG2109; EC 2.5.1.17): RGna_RS05605 (WP_004844323.1, 175 aa)
  (1) 2 cob(II)alamin + reduced [electron-transfer flavoprotein] + 2 ATP = 2 adenosylcob(III)alamin + 2 triphosphate + oxidized [electron-transfer flavoprotein] + 3 H(+). (2) 2 cob(II)yrinate a,c diamide + reduced [electron-transfer flavoprotein] + 2 ATP = 2 adenosylcob(III)yrinate a,c-diamide + 2 triphosphate + oxidized [electron-transfer flavoprotein] + 3 H(+)
- PduO, Cob(II)alamin adenosyltransferase (COG2096; EC 2.5.1.17): RGna_RS06640 (WP_004841792.1, 186 aa)
  (1) 2 cob(II)alamin + reduced [electron-transfer flavoprotein] + 2 ATP = 2 adenosylcob(III)alamin + 2 triphosphate + oxidized [electron-transfer flavoprotein] + 3 H(+). (2) 2 cob(II)yrinate a,c diamide + reduced [electron-transfer flavoprotein] + 2 ATP = 2 adenosylcob(III)yrinate a,c-diamide + 2 triphosphate + oxidized [electron-transfer flavoprotein] + 3 H(+)
- CobQ, Cobyric acid synthase (COG1492; EC 6.3.5.10): RGna_RS05520 (WP_009244437.1, 506 aa)
  adenosylcob(III)yrinate a,c-diamide + 4 L-glutamine + 4 ATP + 4 H2O = adenosylcob(III)yrate + 4 L-glutamate + 4 ADP + 4 phosphate + 4 H(+)
- CbiB, Cobalamin biosynthesis protein CobD/CbiB (COG1270; EC 6.3.1.10): RGna_RS05530 (WP_004844306.1, 319 aa)
  (1) (R)-1-aminopropan-2-yl phosphate + adenosylcob(III)yrate + ATP = adenosylcob(III)inamide phosphate + ADP + phosphate + H(+). (2) (R)-1-aminopropan-2-ol + adenosylcob(III)yrate + ATP = adenosylcob(III)inamide + ADP + phosphate + H(+)
- CobU, Adenosyl cobinamide kinase/adenosyl cobinamide phosphate guanylyltransferase (COG2087; EC 2.7.7.62;EC 2.7.1.156): RGna_RS05480 (WP_004844295.1, 126 aa), RGna_RS05485 (WP_064786022.1, 186 aa)
  adenosylcob(III)inamide phosphate + GTP + H(+) = adenosylcob(III)inamide-GDP + diphosphate; (1) adenosylcob(III)inamide + GTP = adenosylcob(III)inamide phosphate + GDP + H(+). (2) adenosylcob(III)inamide + ATP = adenosylcob(III)inamide phosphate + ADP + H(+)
- CobS, Cobalamin synthase CobS (adenosylcobinamide-GDP ribazoletransferase) (COG0368; EC 2.7.8.26): RGna_RS05540 (WP_004844308.1, 254 aa)
  (1) alpha-ribazole + adenosylcob(III)inamide-GDP = adenosylcob(III)alamin + GMP + H(+). (2) alpha-ribazole 5'-phosphate + adenosylcob(III)inamide-GDP = adenosylcob(III)alamin 5'-phosphate + GMP + H(+)
- CbiK, Cobalamin biosynthesis protein CbiK, Co2+ chelatase (COG4822; EC 4.99.1.3): RGna_RS05580 (WP_039960093.1, 256 aa)
  (1) Co-sirohydrochlorin + 2 H(+) = sirohydrochlorin + Co(2+). (2) Co-precorrin-2 + 3 H(+) = precorrin-2 + Co(2+)
- CbiG, Cobalt-precorrin 5A hydrolase (COG2073; EC 3.7.1.12): RGna_RS05615 (WP_004844325.1, 360 aa)
  Co-precorrin-5A + H2O = Co-precorrin-5B + acetaldehyde + H(+)
- CbiD, Cobalt-precorrin-5B methyltransferase (COG1903; EC 2.1.1.195): RGna_RS05575 (WP_004844315.1, 389 aa)
  Co-precorrin-5B + S-adenosyl-L-methionine = Co-precorrin-6A + S-adenosyl-L-homocysteine
- CobT, NaMN:DMB phosphoribosyltransferase (COG2038; EC 2.4.2.21): RGna_RS05545 (WP_004844309.1, 352 aa)
  5,6-dimethylbenzimidazole + nicotinate beta-D-ribonucleotide = alpha-ribazole 5'-phosphate + nicotinate + H(+)
Not found in this genome: CobN (COG1429), CobT2 (COG4547), CobY (COG2266), SirB (COG2138), CbiZ (COG1865)

Pathway or system: Cobalamine/B12 biosynthesis.
